Transport, Outer Membrane in Magnetospirillum caucaseum SO 1
Subsystem of EMBL GEMs Magnetospirillum caucaseum SO 1, a genome-scale metabolic model of Magnetospirillum caucaseum SO 1. It holds 17 reactions and 6 genes.
The model file names no subsystems; reactions are grouped by the subsystem or pathway that their identifiers have in BiGG, VMH, KEGG or MetaCyc, so a group may be only a fragment of its pathway.

1. 4-Hydroxybenzoate transport (extracellular)
   4-Hydroxybenzoate [extracellular space] <=> 4-Hydroxybenzoate [periplasm]
   Genes: WP_008618317.1 or WP_040476744.1

2. Arsenate transporter (extracellular to periplasm)
   Arsenate [extracellular space] <=> Arsenate [periplasm]
   Genes: WP_008618317.1 or WP_040476744.1

3. Benzoate transport via diffusion (extracellular to periplasm)
   Benzoate [extracellular space] <=> Benzoate [periplasm]
   Genes: WP_008618317.1 or WP_040476744.1

4. Cromate transport via diffusion (extracellular to periplasm)
   Chromate [extracellular space] <=> Chromate [periplasm]
   Genes: WP_008618317.1 or WP_040476744.1

5. Ferulate transport via diffusion  extracellular to periplasm
   Ferulate [extracellular space] <=> Ferulate [periplasm]

6. 4-hydroxyphenylacetate transport via diffusion (extracellular to periplasm)
   4-Hydroxyphenylacetate [extracellular space] <=> 4-Hydroxyphenylacetate [periplasm]
   Genes: WP_008617827.1

7. Isobutyrate transport via diffusion (extracellular to periplasm)
   Isobutyrate [extracellular space] <=> Isobutyrate [periplasm]
   Genes: WP_008618317.1 or WP_040476744.1

8. KDO(2)-lipid IV A transport via vector (periplasm to extracellular)
   KDO(2)-lipid IV(A) [periplasm] => KDO(2)-lipid IV(A) [extracellular space]

9. Nitrogen exchange, diffusion (extra-organism to periplasm)
   Nitrogen [extracellular space] <=> Nitrogen [periplasm]
   Genes: WP_008618317.1 or WP_040476744.1

10. Oxalate:Formate antiporter (extracellular to periplasm)
   Oxalate [extracellular space] <=> Oxalate [periplasm]
   Genes: WP_008618317.1 or WP_040476744.1

11. Salmochelin S4 Fe III transport via ton system extracellular
   H+ [periplasm] + Salmochelin-S4-Fe-III [extracellular space] => H+ [cytosol] + Salmochelin-S4-Fe-III [periplasm]

12. Toluene  outer membrane porin transport
   Toluene [extracellular space] <=> Toluene [periplasm]
   Genes: WP_008618317.1 or WP_040476744.1

13. Vanillin transport via diffusion  extracellular to periplasm
   Vanillin [extracellular space] <=> Vanillin [periplasm]

14. Novobiocin transport via diffusion (extracellular to periplasm)
   Novobiocin [extracellular space] <=> Novobiocin [periplasm]
   Genes: none (spontaneous)

15. Novobiocin transport via TolC system
   H+ [periplasm] + Novobiocin [periplasm] => H+ [cytosol] + Novobiocin [extracellular space]
   Genes: WP_008613490.1 and WP_008614619.1 and WP_085988756.1

16. Rifampin transport via diffusion (extracellular to periplasm)
   Rifampin [extracellular space] <=> Rifampin [periplasm]
   Genes: none (spontaneous)

17. Rifampin transport via TolC system
   H+ [periplasm] + Rifampin [periplasm] => H+ [cytosol] + Rifampin [extracellular space]
   Genes: WP_008613490.1 and WP_008614619.1 and WP_085988756.1

Genes: WP_008618317.1, WP_040476744.1, WP_008617827.1, WP_008613490.1, WP_008614619.1, WP_085988756.1